# D-Amino acid metabolism - Nannospalax galili (Upper Galilee mountains blind mole rat)
KEGG pathway ngi00470
Organism: Nannospalax galili (Upper Galilee mountains blind mole rat) (Eukaryotes > Animals > Mammals > Rodents)
Genes are placed on KEGG's reference pathway by orthology. The organism may not use every step.
Class: Metabolism > Metabolism of other amino acids

Reactions
- cis-4-Hydroxy-D-proline => 1-Pyrroline-4-hydroxy-2-carboxylate. cis-4-Hydroxy-D-proline + Oxygen <=> 1-Pyrroline-4-hydroxy-2-carboxylate + Hydrogen peroxide (R04221, EC 1.4.3.3). Catalysed by D-amino-acid oxidase: Dao (103746689).
- D-Ornithine => 5-Amino-2-oxopentanoic acid. D-Ornithine + H2O + Oxygen <=> 5-Amino-2-oxopentanoic acid + Ammonia + Hydrogen peroxide (R02457, EC 1.4.3.3). Catalysed by D-amino-acid oxidase: Dao.
- D-Arginine => 5-Guanidino-2-oxopentanoate. D-Arginine + H2O + Oxygen <=> 5-Guanidino-2-oxopentanoate + Ammonia + Hydrogen peroxide (R02923, EC 1.4.3.3). Catalysed by D-amino-acid oxidase: Dao.
- D-Aspartate => Oxaloacetate. D-Aspartate + H2O + Oxygen <=> Oxaloacetate + Ammonia + Hydrogen peroxide (R00359, EC 1.4.3.1). Catalysed by D-aspartate oxidase: Ddo (103749547).
- D-Glutamine => D-Glutamate. D-Glutamine + H2O <=> D-Glutamate + Ammonia (R01579, EC 3.5.1.2). Catalysed by glutaminase: Gls2 (103730216), Gls (103736157).
- D-Glutamate => 5-Oxo-D-proline. D-Glutamate <=> 5-Oxo-D-proline + H2O (R01583, EC 4.2.1.48). Catalysed by D-glutamate cyclase: Dglucy (103724611).
- L-Serine <=> D-Serine (R00589, EC 5.1.1.18). Catalysed by serine racemase: Srr (103730526).
- D-Proline => 1-Pyrroline-2-carboxylate. D-Proline + Oxygen <=> 1-Pyrroline-2-carboxylate + Hydrogen peroxide (R02894, EC 1.4.3.3). Catalysed by D-amino-acid oxidase: Dao.
